KBase model GCF_000520015.2: Cofactor and Prosthetic Group Biosynthesis
Organism: Chania multitudinisentens RB-25
6 reactions and 7 genes.
The model file names no subsystems; reactions are grouped by the subsystem or pathway that their identifiers have in BiGG, VMH, KEGG or MetaCyc, so a group may be only a fragment of its pathway.

reaction | equation | compartment | EC | gene rule | PMID
rxn08180_c0: Biotin synthase | S-Adenosyl-L-methionine + S + Dethiobiotin → L-Methionine + H+ + BIOT + 5'-Deoxyadenosine | cytosol | 2.8.1.6 | Z042_RS20560 | -
rxn08178_c0: Biotin sulfoxide reductase | NADH + H+ + d-biotin d-sulfoxide ⇌ H2O + NAD + BIOT | cytosol | - | Z042_RS24025 | -
rxn05293_c0: 2C-methyl-D-erythritol 2,4 cyclodiphosphate dehydratase | NADH + H+ + 2-C-methyl-D-erythritol2-4-cyclodiphosphate → H2O + NAD + 1-Hydroxy-2-methyl-2-butenyl 4-diphosphate | cytosol | - | Z042_RS10820 | -
rxn09180_c0: protoporphyrinogen oxidase (anaerobic) | 3 Fumarate + ProtoporphyrinogenIX ⇌ 3 Succinate + Protoporphyrin | cytosol | 1.3.3.4 | Z042_RS02610 | -
rxn09310_c0: thiazole phosphate synthesis | ATP + L-Tyrosine + L-Cysteine + 1-deoxy-D-xylulose5-phosphate → H2O + CO2 + PPi + AMP + L-Alanine + 2 H+ + 4-Methyl-5--2-phosphoethyl-thiazole + 4-Hydroxy-benzylalcohol | cytosol | - | Z042_RS02495 and Z042_RS02490 and Z042_RS02485 | -
rxn10094_c0: S-adenosylmethione:2-demethylmenaquinone methyltransferase | S-Adenosyl-L-methionine + 2-Demethylmenaquinone 8 → S-Adenosyl-homocysteine + H+ + Menaquinone 8 | cytosol | - | - | -